# Histidine metabolism - Octadecabacter temperatus
KEGG pathway otm00340
Organism: Octadecabacter temperatus (Prokaryotes > Bacteria > Alphaproteobacteria > Octadecabacter)
Projected from a reference pathway through KEGG orthologs, so not all of it need apply to this organism.
Class: Metabolism > Amino acid metabolism

## Histidine biosynthesis, PRPP => histidine (module M00026, partly present)
1) 5-Phospho-alpha-D-ribose 1-diphosphate <=> 1-(5-Phospho-D-ribosyl)-ATP. 1-(5-Phospho-D-ribosyl)-ATP + Diphosphate <=> ATP + 5-Phospho-alpha-D-ribose 1-diphosphate (R01071, EC 2.4.2.17). Catalysed by ATP phosphoribosyltransferase: hisG (OSB_05550); ATP phosphoribosyltransferase regulatory subunit: hisZ (OSB_05540).
2) 1-(5-Phospho-D-ribosyl)-ATP => Phosphoribosyl-AMP. 1-(5-Phospho-D-ribosyl)-ATP + H2O <=> Phosphoribosyl-AMP + Diphosphate (R04035, EC 3.6.1.31). Catalysed by phosphoribosyl-ATP pyrophosphohydrolase: hisE (OSB_10660).
3) Phosphoribosyl-AMP => 5-(5-Phospho-D-ribosylaminoformimino)-1-(5-phosphoribosyl)-imidazole-4-carboxamide. Phosphoribosyl-AMP + H2O <=> 5-(5-Phospho-D-ribosylaminoformimino)-1-(5-phosphoribosyl)-imidazole-4-carboxamide (R04037, EC 3.5.4.19). Catalysed by phosphoribosyl-AMP cyclohydrolase: OSB_15290.
4) 5-(5-Phospho-D-ribosylaminoformimino)-1-(5-phosphoribosyl)-imidazole-4-carboxamide <=> N-(5'-Phospho-D-1'-ribulosylformimino)-5-amino-1-(5''-phospho-D-ribosyl)-4-imidazolecarboxamide (R04640, EC 5.3.1.16). Catalysed by phosphoribosylformimino-5-aminoimidazole carboxamide ribotide isomerase: hisA (OSB_10690).
5) N-(5'-Phospho-D-1'-ribulosylformimino)-5-amino-1-(5''-phospho-D-ribosyl)-4-imidazolecarboxamide => D-erythro-1-(Imidazol-4-yl)glycerol 3-phosphate. N-(5'-Phospho-D-1'-ribulosylformimino)-5-amino-1-(5''-phospho-D-ribosyl)-4-imidazolecarboxamide + L-Glutamine <=> D-erythro-1-(Imidazol-4-yl)glycerol 3-phosphate + 1-(5'-Phosphoribosyl)-5-amino-4-imidazolecarboxamide + L-Glutamate (R04558, EC 4.3.2.10). Catalysed by imidazole glycerol-phosphate synthase subunit HisF: hisF (OSB_10670); imidazole glycerol-phosphate synthase subunit HisH: hisH1 (OSB_10710).
6) D-erythro-1-(Imidazol-4-yl)glycerol 3-phosphate => 3-(Imidazol-4-yl)-2-oxopropyl phosphate. D-erythro-1-(Imidazol-4-yl)glycerol 3-phosphate <=> 3-(Imidazol-4-yl)-2-oxopropyl phosphate + H2O (R03457, EC 4.2.1.19). Catalysed by imidazoleglycerol-phosphate dehydratase: hisB (OSB_10720).
7) 3-(Imidazol-4-yl)-2-oxopropyl phosphate <=> L-Histidinol phosphate. L-Histidinol phosphate + 2-Oxoglutarate <=> 3-(Imidazol-4-yl)-2-oxopropyl phosphate + L-Glutamate (R03243, EC 2.6.1.9). Catalysed by histidinol-phosphate aminotransferase: hisC2 (OSB_06190), hisC (OSB_08330).
8) L-Histidinol phosphate => L-Histidinol. Reaction R03013. No gene is listed for this step.
9) L-Histidinol => L-Histidinal. L-Histidinol + NAD+ <=> L-Histidinal + NADH + H+ (R03012, EC 1.1.1.23). Catalysed by histidinol dehydrogenase: hisD (OSB_03850).
10) L-Histidinal => L-Histidine. L-Histidinal + H2O + NAD+ <=> L-Histidine + NADH + H+ (R01163, EC 1.1.1.23). Catalysed by histidinol dehydrogenase: hisD.

## Further reactions
- L-Glutamate + L-Cysteine => gamma-L-Glutamyl-L-cysteine. ATP + L-Glutamate + L-Cysteine <=> ADP + Orthophosphate + gamma-L-Glutamyl-L-cysteine (R00894, EC 6.3.2.2). Catalysed by glutamate---cysteine ligase: gshA (OSB_29010).
- Imidazole-4-acetaldehyde => Imidazole-4-acetate. Imidazole-4-acetaldehyde + NAD+ + H2O <=> Imidazole-4-acetate + NADH + H+ (R04065, EC 1.2.1.3). Catalysed by aldehyde dehydrogenase (NAD+): ald_1 (OSB_23990), aldA (OSB_27070).
